MapMan bin: RNA biosynthesis > organelle machinery > RNA polymerase activities > plastid-encoded RNA polymerase (PEP) complex > core components > core component RpoC1
Species: Chenopodium quinoa
Database: MapMan bin assignment (PLAZA 5.0)
Identifier: 15.6.1.2.1.3
Parent bin: RNA biosynthesis > organelle machinery > RNA polymerase activities > plastid-encoded RNA polymerase (PEP) complex > core components

Genes assigned to this bin (4):
AUR62014094, AUR62030123, AUR62034956, AUR62041877
